Organism: Saccharum spontaneum
Source: MapMan bin assignment (PLAZA 5.0)

Genes assigned to this bin (53):
Sspon.01G0002500-1A, Sspon.01G0002500-2C, Sspon.01G0003950-1A, Sspon.01G0003950-2C, Sspon.01G0003950-3D, Sspon.01G0039060-1B, Sspon.01G0039060-2D, Sspon.02G0016420-2P, Sspon.03G0013830-1A, Sspon.03G0013830-2C, Sspon.03G0013900-1A, Sspon.03G0013900-2B, Sspon.03G0014340-1A, Sspon.03G0014340-2B, Sspon.03G0014340-3C, Sspon.03G0025360-1A, Sspon.03G0033640-1B, Sspon.03G0043900-1C, Sspon.05G0002830-1A, Sspon.05G0002830-1P, Sspon.05G0002880-2C, Sspon.05G0004420-1A, Sspon.05G0004450-1A, Sspon.05G0012640-1A, Sspon.05G0012640-2C,
Sspon.05G0014270-1A, Sspon.05G0014270-1P, Sspon.05G0014270-2B, Sspon.05G0014270-3C, Sspon.05G0014290-2C, Sspon.05G0037580-1D, Sspon.06G0001660-1A, Sspon.06G0001660-3C, Sspon.06G0001660-4D, Sspon.06G0001690-1A, Sspon.06G0001690-2B, Sspon.07G0011280-1A, Sspon.07G0011280-2C, Sspon.07G0036480-1D, Sspon.08G0007240-1A, Sspon.08G0007240-2B, Sspon.08G0007240-3C, Sspon.08G0007240-4D, Sspon.08G0007250-1A, Sspon.08G0007250-1P, Sspon.08G0007250-2D, Sspon.08G0014440-1A, Sspon.08G0014440-3D, Sspon.08G0020410-1B, Sspon.08G0022810-1B,
Sspon.08G0022810-2C, Sspon.08G0022810-3D, Sspon.08G0029480-1D

MapMan bin: Solute transport > primary active transport > ABC superfamily > ABC1 family > subfamily ABCC transporter
Identifier: 24.1.3.1.2
Parent bin: Solute transport > primary active transport > ABC superfamily > ABC1 family
